PpGpp biosynthesis in Nocardia gamkensis

Class: Purine metabolism. Proteins placed by automatic annotation (unreviewed entries).

Sub-pathway: ppGpp from GTP
Step 1 of 2: GTP diphosphokinase (EC 2.7.6.5). Genes: HGB38_26370 (A0A7X6R5P5)
  GTP + ATP = guanosine 3'-diphosphate 5'-triphosphate + AMP [RHEA:22088]
